Organism: Gomphillus americanus. Proteins placed by automatic annotation (unreviewed entries).

Sub-pathway: acetoacetate from (S)-3-hydroxy-3-methylglutaryl-CoA
Step 1 of 1: hydroxymethylglutaryl-CoA lyase (EC 4.1.3.4). Genes: GOMPHAMPRED_006196 (A0A8H3ICI4)
  (3S)-3-hydroxy-3-methylglutaryl-CoA = acetoacetate + acetyl-CoA [RHEA:24404]

Pathway: (S)-3-hydroxy-3-methylglutaryl-CoA degradation (metabolic intermediate metabolism) in Gomphillus americanus.
